Clusters of the STRING functional association network
Organism: Equus caballus

Synthesis and degradation of ketone bodies: HMGCS2, HMGCLL1, ACAT2, ACAT1, OXCT1
acetate-CoA ligase activity, and malonyl-CoA metabolic process: ACSS2, ACACB, ACOT12, ACSS1, MLYCD
Mitochondrial alpha-ketoglutarate dehydrogenase complex, and Aminotransferase class IV: BCKDHB, BCKDHA, PPM1K, BCAT2, DBT
Fatty acid biosynthesis: OXSM, MCAT, CBR4, MECR, HTD2
Fatty acid ligase activity, and Carnitine O-palmitoyltransferase N-terminus: ACSM3, ACSL1, ACAD11, ACSL3, CPT1B-2, PPT2, ACSM4, ACSM5-2, CPT1C, ACSBG2, ACSL6, CPT1A, PPT1, ACSL5, ACSBG1, ACSL4, ACAD10
arachidonate-CoA ligase activity, and Carnitine O-palmitoyltransferase N-terminus: ACSL1, ACSL3, CPT1B-2, PPT2, CPT1C, ACSBG2, ACSL6, CPT1A, PPT1, ACSL5, ACSL4
Carnitine O-palmitoyltransferase N-terminus, and Regulation of phosphatidylcholine biosynthetic process: ACSL1, ACSL3, CPT1B-2, CPT1C, CPT1A
Palmitoyl protein thioesterase, and arachidonate-CoA ligase activity: PPT2, ACSBG2, PPT1, ACSL5, ACSL4
Mixed, incl. benzoate-CoA ligase activity, and Negative regulation of calcium ion-dependent exocytosis: F6XXJ7_HORSE, LOC106780831, LOC111774427, ENSECAP00000034376, ENSECAP00000045215, LOC100057758
Mixed, incl. Enoyl-CoA hydratase, C-terminal, and N-lysine methyltransferase FAM173A/B: LOC100059905, CDYL2, ECH1, MIER1, CDYL, TULP4, ATPSCKMT
Mixed, incl. Histidine metabolism, and Alcohol dehydrogenase (NAD+) activity: MAOB, ADHFE1, ALDH3B2, HELB, DDC, PNMT, ALDH3A1, ALDH7A1, AOC2, HNMT, BBOX1, CHDH, ACSF3, LOC111772995, CMBL, ALDH2, HDC, DBH, LOC100146833, ALDH16A1, ESD, ZCCHC10, ADH5, ALDH3B1, ENSECAP00000028484, ALDH3A2, LOC111772843, LOC100034242, LOC111772844, AOC3, ENSECAP00000038460, LOC111772842, LOC100066438, AOC1, MAOA, HRH2, COMT, TMCO1, ACYP2
Tyrosine metabolism, and Ethanol oxidation: MAOB, ADHFE1, ALDH3B2, DDC, PNMT, ALDH3A1, ALDH7A1, AOC2, BBOX1, CHDH, ACSF3, LOC111772995, CMBL, ALDH2, DBH, LOC100146833, ALDH16A1, ESD, ADH5, ALDH3B1, ENSECAP00000028484, ALDH3A2, LOC111772843, LOC100034242, LOC111772844, AOC3, ENSECAP00000038460, LOC111772842, LOC100066438, MAOA, COMT, TMCO1, ACYP2
Tyrosine metabolism, and Amino-acid betaine biosynthetic process: MAOB, ALDH3B2, DDC, PNMT, ALDH3A1, ALDH7A1, AOC2, BBOX1, CHDH, ACSF3, ALDH2, DBH, LOC100146833, ALDH16A1, ALDH3B1, ALDH3A2, LOC111772843, LOC100034242, AOC3, LOC111772842, MAOA, COMT, TMCO1, ACYP2
Tyrosine metabolism: MAOB, ALDH3B2, DDC, PNMT, ALDH3A1, AOC2, DBH, ALDH3B1, LOC111772843, LOC100034242, LOC111772842, MAOA, COMT
Aldehyde dehydrogenase NAD(P)-dependent, and Primary amine oxidase activity: MAOB, ALDH3B2, ALDH3A1, AOC2, ALDH3B1, LOC100034242
Mixed, incl. Rad18-like CCHC zinc finger, and HNH nuclease: RECQL5, WRNIP1, ZRANB3, FBH1, HLTF, RAD18, SHPRH
Catecholamine metabolism, and Catecholamine biosynthesis: DDC, PNMT, DBH, MAOA, COMT
Amino-acid betaine biosynthetic process, and Ethanol catabolic process: ALDH7A1, BBOX1, CHDH, ACSF3, ALDH2, LOC100146833, ALDH16A1, ALDH3A2, AOC3, TMCO1
Carnitine synthesis, and Phytol metabolic process: BBOX1, ALDH16A1, ALDH3A2, AOC3, TMCO1
Formaldehyde catabolic process, and Alcohol dehydrogenase, zinc-type, conserved site: ESD, ADH5, ENSECAP00000028484, ENSECAP00000038460, LOC100066438
NAD-retinol dehydrogenase activity, and Isoprenoid catabolic process: BCO1, RDH8, RDH10, RETSAT, AWAT2, CYP27C1, LOC100052505, RDH11, LOC100052445, CDC42SE1, CYP26A1, DHRS9, DHRS4, LOC100034175, LOC100049926, PNPLA4, LOC111772845, RDH12
NAD-retinol dehydrogenase activity, and Isoprenoid catabolic process: BCO1, RDH8, RDH10, RETSAT, AWAT2, CYP27C1, LOC100052505, RDH11, CYP26A1, LOC100034175, LOC111772845, RDH12
Mixed, incl. Fat-soluble vitamin catabolic process, and 11-cis-retinol dehydrogenase activity: RDH10, AWAT2, CYP27C1, RDH11, CYP26A1, RDH12
Mixed, incl. Aromatic amino acid family catabolic process, and Histidine catabolism: HPDL, FAH, FAHD1, QDPR, HAL, PCBD1, HPD, AFMID, FTCD, TPH2, AADAT, HSD11B1L, PCBD2, HAAO, KYNU, SPR, TDO2, IDO2, KYAT1, AANAT, ASMT, AMDHD1, ZXDB, ENSECAP00000025430, IDO1, HGD, KYAT3, GSTZ1, TAT, KMO, ACCS, UROC1, ACMSD, PAH
Aromatic amino acid family catabolic process, and Tryptophan catabolism: HPDL, FAH, FAHD1, QDPR, PCBD1, HPD, AFMID, TPH2, AADAT, PCBD2, HAAO, KYNU, SPR, TDO2, IDO2, KYAT1, AANAT, ASMT, IDO1, HGD, KYAT3, GSTZ1, TAT, KMO, ACMSD, PAH
Tryptophan catabolism: AFMID, AADAT, HAAO, KYNU, TDO2, IDO2, KYAT1, AANAT, ASMT, IDO1, KYAT3, KMO, ACMSD
Tryptophan catabolism: AFMID, AADAT, KYNU, KYAT3, KMO
Tryptophan 2,3-dioxygenase activity, and Melatonin metabolic process: TDO2, IDO2, AANAT, ASMT, IDO1
L-phenylalanine catabolic process, and Pterin 4 alpha carbinolamine dehydratase: HPDL, FAH, FAHD1, QDPR, PCBD1, HPD, TPH2, PCBD2, SPR, HGD, GSTZ1, TAT, PAH
Tyrosine catabolism: FAH, HPD, HGD, GSTZ1, TAT
ACT domain, and Tetrahydrobiopterin metabolic process: QDPR, PCBD1, TPH2, SPR, PAH
Formamide metabolic process: HAL, FTCD, AMDHD1, ENSECAP00000025430, UROC1
Mixed, incl. Gfo/Idh/MocA-like oxidoreductase, C-terminal, and Polyol pathway: GDPGP1, SPACA4, SORD, LIPK, DCXR, GFOD2, DHDH, NTN5, HSD17B14, TGDS, GFOD1, SLC2A5, AKR1B1, ENSECAP00000034629, ENSECAP00000038167, KHK, TMEM254
Polyol pathway, and L-xylulose reductase (NADP+) activity: SORD, DCXR, SLC2A5, AKR1B1, KHK
Mixed, incl. Gfo/Idh/MocA-like oxidoreductase, C-terminal, and Adenosine kinase: GDPGP1, LIPK, GFOD2, TGDS, GFOD1, ENSECAP00000034629, ENSECAP00000038167, TMEM254
Mixed, incl. Oxidoreductase activity, acting on NAD(P)H, heme protein as acceptor, and Hydantoinase/dihydropyrimidinase: TSTD1, TST, GOLT1A, DSTYK, CYP46A1, FDX2, CYB5R3, SQOR, POR, CYB5R1, GPR143, ETHE1, CRMP1, LOC100067445, FDX1, UPB1, LOC100067707, IYD, SLC23A1, METAP1D, SUOX, SOGA3, CYB5B, DHODH, DPYSL2, DPYD, UMPS, ENSECAP00000029765, DPYSL3, MOCS2, CYB5R2, MTARC1, GPHN, ENSECAP00000036578, MPST, DPYSL5, DPYS, CYB5RL, MOCS1, CYB5A, CYB5R4, FDXR
Activation of the pre-replicative complex, and GINS complex: TIMELESS, TIPIN, CDT1, ORC6, MCM6, ORC2, ORC1, GMNN, CDC6, CDC45, ORC4, TM4SF19, DBF4, MCM7, MCMBP, ORC3, MCMDC2, MCM4, GINS4, MCM3, GINS3, CDC7, GINS2, MCM10, GINS1, ENSECAP00000024731, WDHD1, MCM8, MCM9, MCM5, ORC5, MCM2
Mixed, incl. Oxidoreductase activity, acting on NAD(P)H, heme protein as acceptor, and Hydantoinase/dihydropyrimidinase: GOLT1A, DSTYK, CYP46A1, FDX2, CYB5R3, POR, CYB5R1, GPR143, CRMP1, LOC100067445, FDX1, UPB1, LOC100067707, IYD, SLC23A1, METAP1D, SOGA3, CYB5B, DHODH, DPYSL2, DPYD, UMPS, ENSECAP00000029765, DPYSL3, CYB5R2, MTARC1, DPYSL5, DPYS, CYB5RL, CYB5A, CYB5R4, FDXR
Mixed, incl. Hydantoinase/dihydropyrimidinase, and UMP metabolic process: GOLT1A, DSTYK, CYB5R1, GPR143, CRMP1, LOC100067445, UPB1, LOC100067707, SLC23A1, DHODH, DPYSL2, DPYD, UMPS, DPYSL3, CYB5R2, DPYSL5, DPYS
Mixed, incl. Hydantoinase/dihydropyrimidinase, and Dihydroorotate dehydrogenase domain: GOLT1A, CYB5R1, GPR143, CRMP1, LOC100067445, SLC23A1, DHODH, DPYSL2, DPYD, UMPS, DPYSL3, DPYSL5
